Coenzyme F420 biosynthesis in Cohaesibacter gelatinilyticus

Class: Cofactor biosynthesis. Proteins placed by automatic annotation (unreviewed entries).

Member: 3-phospho-D-glycerate guanylyltransferase (EC 2.7.7.106). Genes: fbiD (SAMN06265368_3382, A0A285PEY0)
  (2R)-3-phosphoglycerate + GTP + H(+) = 3-[(R)-glyceryl]-diphospho-5'-guanosine + diphosphate [RHEA:63440]
